Organism: Rhynchosporium secalis. Proteins placed by automatic annotation (unreviewed entries).

Other members. Genes: RSE6_05579 (A0A1E1M855)

Pathway: iron-sulfur cluster biosynthesis (cofactor biosynthesis) in Rhynchosporium secalis.
